Hypericibacter-adhaerens (paromita98/RECONSTRUCTION-OF-GENOME-SCALE-METABOLIC-MODEL): methyl ketone biosynthesis (engineered)
Organism: Hypericibacter adhaerens
46 reactions and 5 genes.

1. (S)-3-Hydroxybutanoyl-CoA:NAD+ oxidoreductase, EC 1.1.1.35
   NAD + (S)-3-Hydroxybutyryl-CoA <-> H+ + NADH + Acetoacetyl-CoA  (cytosol)
   Genes: NZ_CP042582_1_2038860_2039690 or NZ_CP042582_1_4930486_4931340
   KEGG R01975; MetaNetX MNXR100541

2. 3-Hydroxypropionyl-CoA hydro-lyase, EC 4.2.1.17
   3-Hydroxypropanoyl-CoA <-> H2O + Acrylyl-CoA  (cytosol)
   Genes: NZ_CP042582_1_5863069_5863842
   KEGG R03045; MetaNetX MNXR100691

3. 3-Hydroxyisopentyl-CoA hydro-lyase, EC 4.2.1.17
   3-Hydroxyisovaleryl-CoA <-> H2O + H+ + Dimethylacryloyl-CoA  (cytosol)
   Genes: NZ_CP042582_1_5863069_5863842
   KEGG R04137; MetaNetX MNXR97882

4. (S)-3-Hydroxydodecanoyl-CoA hydro-lyase, EC 4.2.1.17
   (S)-3-Hydroxydodecanoyl-CoA <-> H2O + (2E)-Dodecenoyl-CoA  (cytosol)
   Genes: NZ_CP042582_1_5863069_5863842
   KEGG R04170; MetaNetX MNXR97890

5. (2S,3S)-3-Hydroxy-2-methylbutanoyl-CoA hydro-liase, EC 4.2.1.17
   2-methyl-3-hydroxy-butyryl-CoA <-> H2O + Tiglyl-CoA  (cytosol)
   Genes: NZ_CP042582_1_5863069_5863842
   KEGG R04204; MetaNetX MNXR97894

6. Enoyl-CoA-hydratase-1, EC 4.2.1.17
   H2O + H+ + Tiglyl-CoA <-> 3-Hydroxy-2-methyl-butyryl-CoA  (cytosol)
   Genes: NZ_CP042582_1_5863069_5863842

7. (S)-3-Hydroxyisobutyryl-CoA hydro-lyase, EC 4.2.1.17
   H2O + Methacrylyl-CoA <-> (S)-3-Hydroxyisobutyryl-CoA  (cytosol)
   Genes: NZ_CP042582_1_5863069_5863842
   MetaNetX MNXR97885

8. (S)-3-Hydroxyhexadecanoyl-CoA:NAD+ oxidoreductase, EC 1.1.1.35
   NAD + (S)-3-Hydroxyhexadecanoyl-CoA <-> H+ + NADH + 3-Oxopalmitoyl-CoA  (cytosol)
   Genes: NZ_CP042582_1_2038860_2039690 or NZ_CP042582_1_4930486_4931340
   KEGG R04737; MetaNetX MNXR100548

9. (S)-3-Hydroxyhexadecanoyl-CoA hydro-lyase, EC 4.2.1.17
   (S)-3-Hydroxyhexadecanoyl-CoA <-> H2O + (2E)-Hexadecenoyl-CoA  (cytosol)
   Genes: NZ_CP042582_1_5863069_5863842
   KEGG R04738; MetaNetX MNXR97892

10. (S)-3-Hydroxydodecanoyl-CoA:NAD+ oxidoreductase, EC 1.1.1.35
   NAD + (S)-3-Hydroxydodecanoyl-CoA <-> H+ + NADH + 3-Oxododecanoyl-CoA  (cytosol)
   Genes: NZ_CP042582_1_2038860_2039690 or NZ_CP042582_1_4930486_4931340
   KEGG R04741; MetaNetX MNXR100546

11. (S)-Hydroxydecanoyl-CoA:NAD+ oxidoreductase, EC 1.1.1.35
   NAD + (S)-Hydroxydecanoyl-CoA <-> H+ + NADH + 3-Oxodecanoyl-CoA  (cytosol)
   Genes: NZ_CP042582_1_2038860_2039690 or NZ_CP042582_1_4930486_4931340
   KEGG R04743; MetaNetX MNXR100545

12. (S)-Hydroxydecanoyl-CoA hydro-lyase, EC 4.2.1.17
   (S)-Hydroxydecanoyl-CoA <-> H2O + (2E)-Decenoyl-CoA  (cytosol)
   Genes: NZ_CP042582_1_5863069_5863842
   KEGG R04744; MetaNetX MNXR97889

13. (S)-Hydroxyoctanoyl-CoA:NAD+ oxidoreductase, EC 1.1.1.35
   NAD + (S)-Hydroxyoctanoyl-CoA <-> H+ + NADH + 3-Oxooctanoyl-CoA  (cytosol)
   Genes: NZ_CP042582_1_2038860_2039690 or NZ_CP042582_1_4930486_4931340
   KEGG R04745; MetaNetX MNXR100544

14. (S)-Hydroxyoctanoyl-CoA hydro-lyase, EC 4.2.1.17
   (S)-Hydroxyoctanoyl-CoA <-> H2O + (2E)-Octenoyl-CoA  (cytosol)
   Genes: NZ_CP042582_1_5863069_5863842
   KEGG R04746; MetaNetX MNXR97888

15. (S)-Hydroxyhexanoyl-CoA:NAD+ oxidoreductase, EC 1.1.1.35
   NAD + (S)-Hydroxyhexanoyl-CoA <-> H+ + NADH + 3-Oxohexanoyl-CoA  (cytosol)
   Genes: NZ_CP042582_1_2038860_2039690 or NZ_CP042582_1_4930486_4931340
   KEGG R04748; MetaNetX MNXR100543

16. (S)-Hydroxyhexanoyl-CoA hydro-lyase, EC 4.2.1.17
   (S)-Hydroxyhexanoyl-CoA <-> H2O + (2E)-Hexenoyl-CoA  (cytosol)
   Genes: NZ_CP042582_1_5863069_5863842
   KEGG R04749; MetaNetX MNXR97886

17. 3alpha,7alpha,24-trihydroxy-5beta-cholestanoyl-CoA:NAD+ oxidoreductase, EC 1.1.1.35
   NAD + 3alpha,7alpha,24-Trihydroxy-5beta-cholestanoyl-CoA <-> H+ + NADH + 3alpha,7alpha-Dihydroxy-5beta-24-oxocholestanoyl-CoA  (cytosol)
   Genes: NZ_CP042582_1_2038860_2039690 or NZ_CP042582_1_4930486_4931340
   KEGG R04810; MetaNetX MNXR109134

18. 3alpha,7alpha,12alpha,24-tetrahydroxy-5beta-cholestanoyl-CoA:NAD+ oxidoreductase, EC 1.1.1.35
   NAD + 3alpha,7alpha,12alpha,24-Tetrahydroxy-5beta-cholestanoyl-CoA <-> H+ + NADH + 3alpha,7alpha,12alpha-Trihydroxy-5beta-24-oxocholestanoyl-CoA  (cytosol)
   Genes: NZ_CP042582_1_2038860_2039690 or NZ_CP042582_1_4930486_4931340
   KEGG R04812; MetaNetX MNXR109136

19. 3alpha,7alpha,12alpha,24-tetrahydroxy-5beta-cholestanoyl-CoA:NAD+ oxidoreductase, EC 1.1.1.35
   NAD + (24R,25R)-3alpha,7alpha,12alpha,24-Tetrahydroxy-5beta-cholestan-26- oyl-CoA <-> H+ + NADH + 3alpha,7alpha,12alpha-Trihydroxy-5beta-24-oxocholestanoyl-CoA  (cytosol)
   Genes: NZ_CP042582_1_2038860_2039690 or NZ_CP042582_1_4930486_4931340

20. (3S)-3-Hydroxyacyl-CoA:NAD+ oxidoreductase, EC 1.1.1.35
   NAD + (Hydroxymethylphenyl)succinyl-CoA <-> H+ + NADH + Benzoylsuccinyl-CoA  (cytosol)
   Genes: NZ_CP042582_1_2038860_2039690 or NZ_CP042582_1_4930486_4931340
   KEGG R05575; MetaNetX MNXR109693

21. cis-2-Methyl-5-isopropylhexa-2,5-dienoyl-CoA hydro-lyase, EC 4.2.1.17
   H2O + cis-2-Methyl-5-isopropylhexa-2,5-dienoyl-CoA <-> 3-Hydroxy-2,6-dimethyl-5-methylene-heptanoyl-CoA  (cytosol)
   Genes: NZ_CP042582_1_5863069_5863842
   KEGG R06411; MetaNetX MNXR110228

22. trans-2-Methyl-5-isopropylhexa-2,5-dienoyl-CoA hydro-lyase, EC 4.2.1.17
   H2O + trans-2-Methyl-5-isopropylhexa-2,5-dienoyl-CoA <-> 3-Hydroxy-2,6-dimethyl-5-methylene-heptanoyl-CoA  (cytosol)
   Genes: NZ_CP042582_1_5863069_5863842
   KEGG R06412; MetaNetX MNXR110229

23. (S)-3-hydroxyacyl-CoA:NAD+ oxidoreductase, EC 1.1.1.35
   H+ + NADH + 3-Oxoadipyl-CoA -> NAD + (3S)-3-Hydroxyadipyl-CoA  (cytosol)
   Genes: NZ_CP042582_1_2038860_2039690 or NZ_CP042582_1_4930486_4931340
   KEGG R06941; MetaNetX MNXR100555

24. (3S)-3-hydroxyacyl-CoA hydro-lyase, EC 4.2.1.17
   H2O + 5-Carboxy-2-pentenoyl-CoA <-> H+ + (3S)-3-Hydroxyadipyl-CoA  (cytosol)
   Genes: NZ_CP042582_1_5863069_5863842
   MetaNetX MNXR110666

25. (3S)-3-Hydroxyacyl-CoA:NAD+ oxidoreductase, EC 1.1.1.35
   NAD + (S)-3-Hydroxyacyl-CoA <-> H+ + NADH + 3-Oxoacyl-CoA  (cytosol)
   Genes: NZ_CP042582_1_2038860_2039690 or NZ_CP042582_1_4930486_4931340
   KEGG R01778; MetaNetX MNXR100551

26. (3S)-3-Hydroxyacyl-CoA hydro-lyase, EC 4.2.1.17
   (S)-3-Hydroxyacyl-CoA <-> H2O + trans-2-Enoyl-CoA  (cytosol)
   Genes: NZ_CP042582_1_5863069_5863842
   KEGG R02685; MetaNetX MNXR107667

27. (3R)-3-Hydroxyacyl-CoA hydro-lyase, EC 4.2.1.17
   (R)-3-Hydroxyacyl-CoA <-> H2O + cis-2,3-Dehydroacyl-CoA  (cytosol)
   Genes: NZ_CP042582_1_5863069_5863842
   KEGG R03224; MetaNetX MNXR108030

28. (S)-3-Hydroxytetradecanoyl-CoA:NAD+ oxidoreductase, EC 1.1.1.35
   H+ + NADH + 3-Oxotetradecanoyl-CoA -> NAD + (S)-3-Hydroxytetradecanoyl-CoA  (cytosol)
   Genes: NZ_CP042582_1_2038860_2039690 or NZ_CP042582_1_4930486_4931340
   KEGG R04739; MetaNetX MNXR100547

29. (S)-3-Hydroxytetradecanoyl-CoA hydro-lyase, EC 4.2.1.17
   (S)-3-Hydroxytetradecanoyl-CoA <-> H2O + (2E)-Tetradecenoyl-CoA  (cytosol)
   Genes: NZ_CP042582_1_5863069_5863842
   KEGG R04740; MetaNetX MNXR97891

30. rxn07679, EC 4.2.1.17
   3-Hydroxy-OPC8-CoA <-> H2O + trans-2-Enoyl-OPC8-CoA  (cytosol)
   Genes: NZ_CP042582_1_5863069_5863842
   KEGG R07889; MetaNetX MNXR111472

31. rxn07680, EC 1.1.1.35
   NAD + 3-Hydroxy-OPC8-CoA <-> H+ + NADH + 3-Oxo-OPC8-CoA  (cytosol)
   Genes: NZ_CP042582_1_2038860_2039690 or NZ_CP042582_1_4930486_4931340
   KEGG R07890; MetaNetX MNXR111473

32. rxn07683, EC 4.2.1.17
   3-Hydroxy-OPC6-CoA <-> H2O + trans-2-Enoyl-OPC6-CoA  (cytosol)
   Genes: NZ_CP042582_1_5863069_5863842
   KEGG R07893; MetaNetX MNXR111476

33. rxn07684, EC 1.1.1.35
   NAD + 3-Hydroxy-OPC6-CoA <-> H+ + NADH + 3-Oxo-OPC6-CoA  (cytosol)
   Genes: NZ_CP042582_1_2038860_2039690 or NZ_CP042582_1_4930486_4931340
   KEGG R07894; MetaNetX MNXR111477

34. rxn07687, EC 4.2.1.17
   3-Hydroxy-OPC4-CoA <-> H2O + trans-2-Enoyl-OPC4-CoA  (cytosol)
   Genes: NZ_CP042582_1_5863069_5863842
   KEGG R07897; MetaNetX MNXR111480

35. rxn07688, EC 1.1.1.35
   NAD + 3-Hydroxy-OPC4-CoA <-> H+ + NADH + 3-Oxo-OPC4-CoA  (cytosol)
   Genes: NZ_CP042582_1_2038860_2039690 or NZ_CP042582_1_4930486_4931340
   KEGG R07898; MetaNetX MNXR111481

36. 3-hydroxy-5-methylhex-4-enoyl-CoA hydro-lyase, EC 4.2.1.17
   H2O + (2E)-5-Methylhexa-2,4-dienoyl-CoA <-> 3-Hydroxy-5-methylhex-4-enoyl-CoA  (cytosol)
   Genes: NZ_CP042582_1_5863069_5863842
   KEGG R08093; MetaNetX MNXR111672

37. 3-hydroxy-5-methylhex-4-enoyl-CoA:NAD+ oxidoreductase, EC 1.1.1.35
   NAD + 3-Hydroxy-5-methylhex-4-enoyl-CoA <-> H+ + NADH + 5-Methyl-3-oxo-4-hexenoyl-CoA  (cytosol)
   Genes: NZ_CP042582_1_2038860_2039690 or NZ_CP042582_1_4930486_4931340
   KEGG R08094; MetaNetX MNXR111673

38. 3-hydroxyacyl-CoA dehydratase (3-hydroxyoctadecanoyl-CoA), EC 4.2.1.17
   (S)-3-Hydroxyoctadecanoyl-CoA <-> H2O + (2E)-Octadecenoyl-CoA  (cytosol)
   Genes: NZ_CP042582_1_5863069_5863842

39. 3-hydroxyacyl-CoA dehydrogenase (3-oxooctadecanoyl-CoA), EC 1.1.1.35
   NAD + (S)-3-Hydroxyoctadecanoyl-CoA -> H+ + NADH + 3-Oxostearoyl-CoA  (cytosol)
   Genes: NZ_CP042582_1_2038860_2039690 or NZ_CP042582_1_4930486_4931340

40. acyl-CoA oxidase (octadecanoyl-CoA), peroxisomal, EC 1.3.3.6
   H+ + O2 + strcoa -> H2O2 + (2E)-Octadecenoyl-CoA  (cytosol)
   Genes: NZ_CP042582_1_3042916_3044061

41. acyl-CoA oxidase (hexadecanoyl-CoA), peroxisomal, EC 1.3.3.6
   O2 + Palmitoyl-CoA -> H2O2 + (2E)-Hexadecenoyl-CoA  (cytosol)
   Genes: NZ_CP042582_1_3042916_3044061

42. acyl-CoA oxidase, EC 1.3.3.6
   O2 + Myristoyl-CoA -> H2O2 + (2E)-Tetradecenoyl-CoA  (cytosol)
   Genes: NZ_CP042582_1_3042916_3044061

43. acyl-CoA oxidase (dodecanoyl-CoA), peroxisomal, EC 1.3.3.6
   O2 + Lauroyl-CoA -> H2O2 + (2E)-Dodecenoyl-CoA  (cytosol)
   Genes: NZ_CP042582_1_3042916_3044061

44. acyl-CoA oxidase (decanoyl-CoA), peroxisomal, EC 1.3.3.6
   O2 + Decanoyl-CoA -> H2O2 + (2E)-Decenoyl-CoA  (cytosol)
   Genes: NZ_CP042582_1_3042916_3044061

45. Enoyl-CoA hydratase, EC 4.2.1.17
   H2O + H+ + Methacrylyl-CoA <-> 3-Hydroxyisobutyryl-CoA  (cytosol)
   Genes: NZ_CP042582_1_5863069_5863842

46. 3-Hydroxy-2-methylpropanoate:NAD+ oxidoreductase, EC 1.1.1.35
   NAD + (2R)-3-hydroxy-2-methylpropanoate <-> H+ + NADH + (2S)-2-methyl-3-oxopropanoate  (cytosol)
   Genes: NZ_CP042582_1_2038860_2039690 or NZ_CP042582_1_3379405_3378527 or NZ_CP042582_1_4930486_4931340